Dilated cardiomyopathy - Panthera tigris altaica (Amur tiger)
KEGG pathway ptg05414
Organism: Panthera tigris altaica (Amur tiger) (Eukaryotes > Animals > Mammals > Carnivora)
Derived from the reference map by orthology, which does not show that the pathway is active here.
Class: Human Diseases > Cardiovascular disease

Dilated cardiomyopathy (DCM) is a heart muscle disease characterised by dilation and impaired contraction of the left or both ventricles that results in progressive heart failure and sudden cardiac death from ventricular arrhythmia. Genetically inherited forms of DCM ("familial" DCM) have been identified in 25-35% of patients presenting with this disease, and the inherited gene defects are an important cause of "familial" DCM. The pathophysiology may be separated into two categories: defects in force generation and defects in force transmission. In cases where an underlying pathology cannot be identified, the patient is diagnosed with an "idiopathic" DCM. Current hypotheses regarding causes of "idiopathic" DCM focus on myocarditis induced by enterovirus and subsequent autoimmune myocardium impairments. Antibodies to the beta1-adrenergic receptor (beta1AR), which are detected in a substantial number of patients with "idiopathic" DCM, may increase the concentration of intracellular cAMP and intracellular Ca2+, a condition often leading to a transient hyper-performance of the heart followed by depressed heart function and heart failure.

Interactions and regulation (reference wiring, genes placed by orthology):
* Key: -> activation, -| inhibition, => induced expression, =| repressed expression, --- binding, -+- dissociation, ..> indirect effect, -/- lost interaction, ... state change.
* LAMA2/LAMA1 --- DAG1
* DAG1 --- DAG1
* DAG1 --- DMD; the complex of SGCD + SGCG/SGCZ + SGCB + SGCA/SGCE
* DMD --- ACTB/ACTG1
* the complex of ITGA1 group (ITGA1, ITGA2, ITGA2B, ITGA3, ITGA4, ITGA5, ITGA6, ITGA7, ITGA8, ITGA9, ITGA10, ITGA11, ITGAV) + ITGB1 group (ITGB1, ITGB3, ITGB4, ITGB5, ITGB6, ITGB7, ITGB8) --- ACTB/ACTG1
* SSPN --- the complex of SGCD + SGCG/SGCZ + SGCB + SGCA/SGCE
* CAV3 --- NOS1
* NOS1 --- the complex of SNTA1/SNTB2/SNTB1 + DTNA + DMD
* GNAS -> ADCY1 group (ADCY1, ADCY2, ADCY3, ADCY4, ADCY5, ADCY6, ADCY7, ADCY8, ADCY9)
* ADCY1 group -> 3',5'-Cyclic AMP
* 3',5'-Cyclic AMP -> PRKACA/PRKACB
* PRKACA/PRKACB -> CACNA1C group (CACNA1C, CACNA1D, CACNA1F, CACNA1S, CACNB2, CACNB3, CACNB4, CACNA2D1, CACNA2D2, CACNA2D3, CACNA2D4, CACNG1, CACNG2, CACNG3, CACNG5, CACNG6, CACNG7, 102958190 [CACNB1]); RYR2 (phosphorylation)
* PRKACA/PRKACB -| PLN (phosphorylation)
* PLN -| ATP2A1/ATP2A3/ATP2A2
* TNNC1 --- TNNI3; TNNT2
* TNNT2 --- TNNI3; TPM2 group (TPM2, TPM3, TPM4, 102950759 [TPM3])
* TNNI3 --- ACTC1
* ACTC1 --- TPM2 group; MYH7
* MYH7 --- MYL3; MYL2
* MYBPC3 --- MYH7

Genes:
* TNF (102958919): tumor necrosis factor [K03156]
* PRKACA (102948983): protein kinase cAMP-activated catalytic subunit alpha [K04345; EC 2.7.11.11]
* PRKACB (102972158): protein kinase cAMP-activated catalytic subunit beta [K04345; EC 2.7.11.11]
* GNAS (102964541): GNAS complex locus [K04632]
* CACNA1C (102956322): calcium voltage-gated channel subunit alpha1 C [K04850]
* CACNA1D (102958456): calcium voltage-gated channel subunit alpha1 D [K04851]
* CACNA1F (102950547): calcium voltage-gated channel subunit alpha1 F [K04853]
* CACNA1S (102949808): calcium voltage-gated channel subunit alpha1 S [K04857]
* CACNA2D1 (102951633): calcium voltage-gated channel auxiliary subunit alpha2delta 1 [K04858]
* CACNA2D2 (102967999): calcium voltage-gated channel auxiliary subunit alpha2delta 2 [K04859]
* CACNA2D3 (102957490): calcium voltage-gated channel auxiliary subunit alpha2delta 3 [K04860]
* CACNA2D4 (102951140): calcium voltage-gated channel auxiliary subunit alpha2delta 4 [K04861]
* 102958190: voltage-dependent L-type calcium channel subunit beta-1 [K04862]
* CACNB2 (102965296): calcium voltage-gated channel auxiliary subunit beta 2 [K04863]
* CACNB3 (102949738): calcium voltage-gated channel auxiliary subunit beta 3 [K04864]
* CACNB4 (102953668): calcium voltage-gated channel auxiliary subunit beta 4 [K04865]
* CACNG1 (102967997): calcium voltage-gated channel auxiliary subunit gamma 1 [K04866]
* CACNG2 (102963348): calcium voltage-gated channel auxiliary subunit gamma 2 [K04867]
* CACNG3 (102957309): calcium voltage-gated channel auxiliary subunit gamma 3 [K04868]
* CACNG5 (102961689): calcium voltage-gated channel auxiliary subunit gamma 5 [K04870]
* CACNG6 (102956783): calcium voltage-gated channel auxiliary subunit gamma 6 [K04871]
* CACNG7 (102948563): calcium voltage-gated channel auxiliary subunit gamma 7 [K04872]
* RYR2 (102963018): ryanodine receptor 2 [K04962]
* IGF1 (102962543): insulin like growth factor 1 [K05459]
* LAMA2 (102950444): laminin subunit alpha 2 [K05637]
* LAMA1 (102969465): laminin subunit alpha 1 [K05637]
* ACTB (102971401): actin beta [K05692]
* ACTG1 (102971629): actin gamma 1 [K05692]
* ITGB1 (102967350): integrin subunit beta 1 [K05719]
* SLC8A3 (102951544): solute carrier family 8 member A3 [K05849]
* SLC8A2 (102956604): solute carrier family 8 member A2 [K05849]
* SLC8A1 (102967786): solute carrier family 8 member A1 [K05849]
* PLN (102969731): phospholamban [K05852]
* ATP2A1 (102953307): ATPase sarcoplasmic/endoplasmic reticulum Ca2+ transporting 1 [K05853; EC 7.2.2.10]
* ATP2A3 (102962973): ATPase sarcoplasmic/endoplasmic reticulum Ca2+ transporting 3 [K05853; EC 7.2.2.10]
* ATP2A2 (102972450): ATPase sarcoplasmic/endoplasmic reticulum Ca2+ transporting 2 [K05853; EC 7.2.2.10]
* TNNC1 (102959206): troponin C1, slow skeletal and cardiac type [K05865]
* DAG1 (102953904): dystroglycan 1 [K06265]
* ITGA2B (102951724): integrin subunit alpha 2b [K06476]
* ITGA1 (102959454): integrin subunit alpha 1 [K06480]
* ITGA2 (102958888): integrin subunit alpha 2 [K06481]
* ITGA3 (102966946): integrin subunit alpha 3 [K06482]
* ITGA4 (102966166): integrin subunit alpha 4 [K06483]
* ITGA5 (102959936): integrin subunit alpha 5 [K06484]
* ITGA6 (102963994): integrin subunit alpha 6 [K06485]
* ITGAV (102972745): integrin subunit alpha V [K06487]
* ITGB3 (102963673): integrin subunit beta 3 [K06493]
* ITGB4 (102948858): integrin subunit beta 4 [K06525]
* ITGA7 (102954733): integrin subunit alpha 7 [K06583]
* ITGA8 (102963555): integrin subunit alpha 8 [K06584]
* ITGA9 (102953513): integrin subunit alpha 9 [K06585]
* ITGA10 (102962579): integrin subunit alpha 10 [K06586]
* ITGA11 (102964245): integrin subunit alpha 11 [K06587]
* ITGB5 (102969248): integrin subunit beta 5 [K06588]
* ITGB6 (102949682): integrin subunit beta 6 [K06589]
* ITGB7 (102956549): integrin subunit beta 7 [K06590]
* ITGB8 (102970624): integrin subunit beta 8 [K06591]
* DES (102958270): desmin [K07610]
* ADCY1 (102961712): adenylate cyclase 1 [K08041; EC 4.6.1.1]
* ADCY2 (102949732): adenylate cyclase 2 [K08042; EC 4.6.1.1]
* ADCY3 (102952000): adenylate cyclase 3 [K08043; EC 4.6.1.1]
* ADCY4 (102965866): adenylate cyclase 4 [K08044; EC 4.6.1.1]
* ADCY5 (102969833): adenylate cyclase 5 [K08045; EC 4.6.1.1]
* ADCY6 (102949044): adenylate cyclase 6 [K08046; EC 4.6.1.1]
* ADCY7 (102972917): adenylate cyclase 7 [K08047; EC 4.6.1.1]
* ADCY8 (102948581): adenylate cyclase 8 [K08048; EC 4.6.1.1]
* ADCY9 (102969003): adenylate cyclase 9 [K08049; EC 4.6.1.1]
* 102950759: tropomyosin alpha-3 chain-like [K09290]
* TPM3 (102952176): tropomyosin 3 [K09290]
* AGT (102964727): angiotensinogen [K09821]
* MYL2 (102954811): myosin light chain 2 [K10351]
* DMD (102970912): dystrophin [K10366]
* TPM2 (102952315): tropomyosin 2 (beta) [K10374]
* TPM4 (102959126): tropomyosin 4 [K10375]
* TNNI3 (102964327): troponin I3, cardiac type [K12044]
* TNNT2 (102950688): troponin T2, cardiac type [K12045]
* ACTC1 (102958158): actin, alpha, cardiac muscle 1 [K12314]
* SGCD (102953074): delta-sarcoglycan [K12563]
* SGCG (102969398): gamma-sarcoglycan [K12564]
* SGCA (102963493): alpha-sarcoglycan [K12565]
* SGCB (102949847): beta-sarcoglycan [K12566]
* TTN (102958083): titin [K12567; EC 2.7.11.1]
* MYBPC3 (102951375): myosin-binding protein C, cardiac-type [K12568]
* LMNA (102967799): lamin A/C [K12641]
* MYL3 (102953715): myosin light chain 3 [K12749]
* CAV3 (102952406): caveolin 3 [K12959]
* NOS1 (102962715): nitric oxide synthase 1 [K13240; EC 1.14.13.39]
* TGFB1 (102951285): transforming growth factor beta 1 [K13375]
* TGFB2 (102951894): transforming growth factor beta 2 [K13376]
* TGFB3 (102949760): transforming growth factor beta 3 [K13377]
* MYH7 (102955104): myosin-7 [K17751]
* SSPN (102961167): sarcospan [K22194]
* SNTA1 (102962957): alpha-syntrophin [K24063]
* SNTB2 (102950401): beta-syntrophin [K24064]
* SNTB1 (102955367): beta-syntrophin [K24064]
* DTNA (102966390): dystrobrevin alpha [K26998]
* SGCE (102970195): epsilon-sarcoglycan [K27061]
* SGCZ (102962104): zeta-sarcoglycan [K27062]
